Phytohormone action > ethylene > perception and signal transduction > signal transducer (EIN3/EIL)
Panicum hallii, MapMan bin assignment (PLAZA 5.0)

Identifier: 11.5.2.8
Parent bin: Phytohormone action > ethylene > perception and signal transduction

Genes assigned to this bin (7):
- Pahal.2G313400
- Pahal.9G482400
- Pahal.2G492800
- Pahal.1G278400
- Pahal.2G090800
- Pahal.6G260200
- Pahal.7G174800
